EMBL GEMs Jannaschia donghaensis CECT 7802: Nucleotides and nucleic acids
Organism: Jannaschia donghaensis CECT 7802
7 reactions and 6 genes.
The model file names no subsystems; reactions are grouped by the subsystem or pathway that their identifiers have in BiGG, VMH, KEGG or MetaCyc, so a group may be only a fragment of its pathway.

1. 3  nucleotidase  3  AMP, EC 3.1.3.6
   H2O + 3'-AMP => Adenosine + Phosphate  (cytosol)
   Genes: WP_055086908.1

2. 3  nucleotidase  3  UMP, EC 3.1.3.6
   H2O + 3'-UMP => Phosphate + Uridine  (cytosol)
   Genes: WP_055086908.1

3. 3  nucleotidase  3  cMP, EC 3.1.3.6
   H2O + 3'-cmp => Cytidine + Phosphate  (cytosol)
   Genes: WP_055086908.1

4. 3  nucleotidase  guanosine 3  phosphate, EC 3.1.3.6
   H2O + 3'-GMP => Guanosine + Phosphate  (cytosol)
   Genes: WP_055086908.1

5. Phosphoribosylformylglycinamidine synthase, EC 6.3.5.3
   ATP + N2-Formyl-N1-(5-phospho-D-ribosyl)glycinamide + L-Glutamine + H2O => ADP + 2-(Formamido)-N1-(5-phospho-D-ribosyl)acetamidine + L-Glutamate + 2 H+ + Phosphate  (cytosol)
   Genes: WP_055086828.1 and WP_055086831.1 and WP_055086841.1

6. Phosphoribosylaminoimidazole synthetase, EC 6.3.3.1
   ATP + 2-(Formamido)-N1-(5-phospho-D-ribosyl)acetamidine => ADP + 5-amino-1-(5-phospho-D-ribosyl)imidazole + H+ + Phosphate  (cytosol)
   Genes: WP_055086741.1

7. Uricase, EC 1.7.3.3
   2 H2O + O2 + Urate => Allantoin + CO2 + Hydrogen peroxide  (cytosol)
   Genes: WP_055082813.1

Genes: WP_055086908.1, WP_055086741.1, WP_055086828.1, WP_055086831.1, WP_055086841.1, WP_055082813.1